Organism: Puccinia graminis f. sp. tritici. Proteins placed by automatic annotation (unreviewed entries).

Other members. Genes: FMN1_2 (PGT21_003169, A0A5B0LLT5), FMN1_1 (PGT21_002701, A0A5B0NC16)

Pathway: FMN biosynthesis (cofactor biosynthesis) in Puccinia graminis f. sp. tritici.
